EMBL GEMs Erythrobacter citreus LAMA 915: genome-scale metabolic model of Erythrobacter citreus LAMA 915
Built automatically with CarveMe from the RefSeq genome (Machado et al. 2018, PMID 30192979).

The model has 1403 reactions, 1044 metabolites and 597 genes. Metabolites by compartment: cytosol 778, periplasm 160, extracellular space 106.
The model file names no subsystems; reactions are grouped by the subsystem or pathway that their identifiers have in BiGG, VMH, KEGG or MetaCyc, so a group may be only a fragment of its pathway.

Subsystems (reactions, genes):
- Cell Envelope Biosynthesis: 122, 43
- Cofactor and Prosthetic Group Biosynthesis: 122, 95
- Glycerophospholipid metabolism: 119, 18
- Exchange and demand reactions: 107, 0
- Transport, Inner Membrane: 87, 23
- Nucleotide Salvage Pathway: 75, 37
- Alternate Carbon Metabolism: 64, 46
- Membrane Lipid Metabolism: 56, 30
- Transport, Outer Membrane Porin: 51, 3
- Transport: 35, 17
- Arginine and proline metabolism: 28, 24
- Murein Recycling: 27, 17
- Transport, extracellular: 27, 13
- PHAs Metabolism: 24, 2
- Purine and Pyrimidine Biosynthesis: 24, 23
- Inorganic Ion Transport and Metabolism: 24, 14
- Valine, leucine, and isoleucine metabolism: 20, 17
- Tyrosine, Tryptophan, and Phenylalanine Metabolism: 20, 20
- Reactions with no subsystem: 17, 8
- Lysine metabolism: 16, 9
- Oxidative Phosphorylation: 16, 25
- Methionine Metabolism: 15, 13
- Cysteine Metabolism: 14, 23
- Folate Metabolism: 14, 11
- Glycolysis / Gluconeogenesis: 14, 14
- Transport, Outer Membrane: 13, 4
- Threonine and Lysine Metabolism: 13, 17
- Pentose phosphate pathway: 12, 11
- Murein Biosynthesis: 12, 7
- Citric Acid Cycle: 11, 11
- Membrane Metabolism: 11, 1
- Histidine metabolism: 11, 12
- Pyruvate metabolism: 8, 7
- Alanine and Aspartate Metabolism: 8, 8
- Glycine and Serine Metabolism: 8, 9
- Anaplerotic Reactions: 7, 8
- Vitamins and Cofactor Biosynthesis: 6, 4
- Carbohydrates and related molecules: 6, 5
- Amino acids and related molecules: 6, 4
- Fatty acid activation: 6, 5
- Aromatic Compounds Degradation, B Ketoadipate pathway: 5, 1
- Lipids: 5, 4
- Nitrogen metabolism: 5, 3
- Aromatic Compound degradation: 5, 2
- Tyrosine metabolism: 4, 2
- Amino Acid Metabolism: 4, 5
- Methylglyoxal Metabolism: 4, 4
- Valine, leucine and isoleucine degradation: 4, 2
- Central Metabolism: 4, 5
- Glutamate metabolism: 4, 5
- Glycolysis: 3, 1
- Fatty Acid Degradation: 3, 6
- Butanoate metabolism: 3, 3
- Nucleotide Metabolism: 3, 3
- TCA cycle: 3, 2
- Glycerolipid metabolism: 3, 4
- Glyoxylate Metabolism: 3, 1
- Glycine, serine, alanine, and threonine metabolism: 3, 3
- Nucleotides and nucleic acids: 3, 4
- Nucleotides: 2, 3
- Redox Metabolism: 2, 4
- Sulfur metabolism: 2, 2
- Aromatic Compounds Degradation, Toluene Pathway: 2, 2
- Other Amino Acid Metabolism: 2, 3
- Purine metabolism: 2, 0
- Pyrimidine metabolism: 2, 1
- Folate biosynthesis: 2, 1
- Riboflavin metabolism: 2, 2
- Galactose metabolism: 2, 0
- Glutathione metabolism: 2, 2
- Fructose and mannose metabolism: 2, 1
- Energy Metabolism: 2, 2
- Biomass and maintenance functions: 2, 2
- Respiration: 2, 2
- Benzoate degradation: 1, 2
- Urea cycle and metabolism of amino groups: 1, 1
- Carbohydrate Metabolism: 1, 0
- Vitamins & Cofactor Biosynthesis: 1, 1
- Pyruvate Met: 1, 1
- Coenzymes and prosthetic groups: 1, 1
- Glycine, serine and threonine metabolism: 1, 1
- Alternate Carbon and Nitrogen source, Amines and Polyamines Metabolism: 1, 1
- UTP/CTP de novo Synthesis: 1, 1
- Fatty Acid Metabolism: 1, 0
- Respiratory chain: 1, 2
- Glyoxylate and dicarboxylate metabolism: 1, 3
- Polyprenyl Metabolism: 1, 1
- Inositol phosphate metabolism: 1, 1
- 1 2 Propanediol Catabolism: 1, 1
- Inositol Metabolism: 1, 1
- Propanoate metabolism: 1, 0
- NAD Metabolism: 1, 1
- Other: 1, 0
- Vitamin B6 metabolism: 1, 1
- Pyridoxine Metabolism: 1, 1
- Secondary transporters: 1, 1
- Glycogen and sucrose metabolism: 1, 1
- Oxidoreduction of electron transfer metabolites: 1, 1
- SUCC transport: 1, 1
- Cofactor and Prosthetic Group Metabolism: 1, 3

Biomass reaction Biomass reaction: 0.000215957 10-Formyltetrahydrofolate + 0.497466 L-Alanine + 0.000215957 S-Adenosyl-L-methionine + 0.286451 L-Arginine + 0.233442 L-Asparagine + 0.233442 L-Aspartate + 52.4155 ATP + 0.00504062 Calcium + 0.00504062 Chloride + 0.000557809 Coenzyme A + 9.68419e-05 Co2+ + 0.129292 CTP + 0.000686609 Cu2+ + 0.0886878 L-Cysteine + 0.0253397 DATP + 0.0261638 DCTP + 0.0261638 DGTP + 0.0253397 DTTP + 0.000215957 Flavin adenine dinucleotide oxidized + 0.00650293 Fe2+ + 0.00756142 Fe3+ + 0.254849 L-Glutamine + 0.254849 L-Glutamate + 0.59329 Glycine + 0.208303 GTP + 47.0666 H2O + 0.0917461 L-Histidine + 0.281354 L-Isoleucine + 0.189029 Potassium + 0.436303 L-Leucine + 0.332324 L-Lysine + 0.148832 L-Methionine + 0.00840103 Magnesium + 0.000215957 5,10-Methylenetetrahydrofolate + 0.000669178 Mn2+ + 9.68419e-05 Menaquinol 8 + 0.00177318 Nicotinamide adenine dinucleotide + 0.000432883 Nicotinamide adenine dinucleotide phosphate + 0.179414 L-Phenylalanine + 0.214074 L-Proline + 0.000215957 Pyridoxal 5'-phosphate + 0.000215957 Riboflavin + 0.208977 L-Serine + 0.004201 Sulfate + 0.000215957 5,6,7,8-Tetrahydrofolate + 0.000215957 Thiamine diphosphate + 0.245675 L-Threonine + 0.0550478 L-Tryptophan + 0.133541 L-Tyrosine + 0.0968419 Undecaprenyl-diphospho-N-acetylmuramoyl-(N-acetylglucosamine)-L-ala-D-glu-meso-2,6-diaminopimeloyl-D-ala-D-ala + 0.139553 UTP + 0.409798 L-Valine + 0.000330231 Zinc => 52.2462 ADP + 52.2462 H+ + 52.242 Phosphate + 0.749462 Diphosphate